beta-Lactam resistance - Algicella marina
KEGG pathway amaq01501
Organism: Algicella marina (Prokaryotes > Bacteria > Alphaproteobacteria > Algicella)
Derived from the reference map by orthology, which does not show that the pathway is active here.
Class: Human Diseases > Drug resistance: antimicrobial

The beta-lactam antibiotics are the most widely used group of antibiotics, which exert their effect by interfering with the structural crosslinking of peptidoglycans in bacterial cell walls. Over the past decades, a rapid increase in the number of beta-lactam-resistant clinical isolates is observed. Bacterial resistance to beta-lactam antibiotics can be achieved by any of the following strategies: producing inactivating enzymes called beta-lactamases, altering the beta-lactam targets of penicillin-binding proteins (PBPs), reducing transport of beta-lactams into the periplasmic space via changes in porins, and using the mechanisms for exclusion of beta-lactams by way of efflux pumps. Resistance may result from intrinsic properties of organisms, through gene mutations, and through plasmid- and transposon-specified genes.

## Interactions and regulation (reference wiring, genes placed by orthology)
* beta-Lactam antibiotics inhibits GO499_05320 [mrcA], mrdA, GO499_01995 [ftsI] and the complex of GO499_12950 [acrB] + GO499_12955 [acrA] + GO499_10455 [tolC].
* beta-Lactam antibiotics indirectly activates GO499_02610 [oppD]/GO499_02615 [oppF].
* GO499_02610 [oppD]/GO499_02615 [oppF] indirectly activates GO499_03190 [nagZ].
* GO499_03190 [nagZ] indirectly inhibits GO499_12080 [blaI].

## Genes
* GO499_03190: beta-hexosaminidase [K01207; EC 3.2.1.52]
* GO499_02610: ATP-binding cassette domain-containing protein [K15583]
* GO499_02615: dipeptide ABC transporter ATP-binding protein [K10823]
* GO499_12080: BlaI/MecI/CopY family transcriptional regulator [K02171]
* GO499_12955: efflux RND transporter periplasmic adaptor subunit [K03585]
* GO499_12950: efflux RND transporter permease subunit [K18138]
* GO499_10455: TolC family outer membrane protein [K12340]
* GO499_05320: PBP1A family penicillin-binding protein [K05366; EC 2.4.99.28, 3.4.16.4]
* mrdA (GO499_10010): penicillin-binding protein 2 [K05515; EC 3.4.16.4]
* GO499_01995: penicillin-binding protein 2 [K03587; EC 3.4.16.4]
